Lysine metabolism in Actinoalloteichus cyanogriseus NRRL B 2194
Subsystem of EMBL GEMs Actinoalloteichus cyanogriseus NRRL B 2194, a genome-scale metabolic model of Actinoalloteichus cyanogriseus NRRL B 2194. It holds 6 reactions and 4 genes.
The model file names no subsystems; reactions are grouped by the subsystem or pathway that their identifiers have in BiGG, VMH, KEGG or MetaCyc, so a group may be only a fragment of its pathway.

1. Lysine oxygenase, EC 1.13.12.2
   L-Lysine + O2 → CO2 + H+ + H2O + 5-Aminopentanamide  (cytosol)

2. APENTAMAH, EC 3.5.1.30
   H2O + 5-Aminopentanamide → 5-Aminopentanoate + Ammonia  (cytosol)

3. 5-aminopentanoate:2-oxoglutarate aminotransferase, EC 2.6.1.48
   2-Oxoglutarate + 5-Aminopentanoate ⇌ L-Glutamate + 5-Oxopentanoate  (cytosol)
   Genes: WP_030226827.1

4. Glutarate-semialdehyde:NAD+ oxidoreductase, EC 1.2.1.20
   H2O + NAD+ + 5-Oxopentanoate → 2 H+ + NADH + Glutarate  (cytosol)
   Genes: WP_016698275.1 or WP_026418793.1

5. Glutaryl-CoA synthetase, EC 6.2.1.6
   ATP + CoA + Glutarate → ADP + Phosphate + Glutaryl-CoA  (cytosol)

6. Glutaryl-CoA dehydrogenase (citosol), EC 1.3.99.7
   FAD + H+ + Glutaryl-CoA → Crotonoyl-CoA + CO2 + FADH2  (cytosol)
   Genes: WP_026418847.1

Genes: WP_030226827.1, WP_026418847.1, WP_016698275.1, WP_026418793.1